TRNA-queuosine biosynthesis in Candidatus Pantoea carbekii

Class: tRNA modification. Proteins placed by automatic annotation (unreviewed entries).

Member: preQ1 synthase (EC 1.7.1.13). Genes: queF (HHS_01590, U3U7A0)
  7-aminomethyl-7-carbaguanine + 2 NADP(+) = 7-cyano-7-carbaguanine + 2 NADPH + 3 H(+) [RHEA:13409]
Member: tRNA-guanosine(34) preQ1 transglycosylase (EC 2.4.2.29). Genes: tgt (HHS_08020, U3U8F6)
  7-aminomethyl-7-carbaguanine + guanosine(34) in tRNA = 7-aminomethyl-7-carbaguanosine(34) in tRNA + guanine [RHEA:24104]
Member: S-adenosylmethionine:tRNA ribosyltransferase-isomerase (EC 2.4.99.17). Genes: queA (HHS_08010, U3U3M1)
  7-aminomethyl-7-carbaguanosine(34) in tRNA + S-adenosyl-L-methionine = epoxyqueuosine(34) in tRNA + adenine + L-methionine + 2 H(+) [RHEA:32155]
